7,8-dihydroneopterin triphosphate biosynthesis in Vibrio xiamenensis

Class: Cofactor biosynthesis. Proteins placed by automatic annotation (unreviewed entries).

Sub-pathway: 7,8-dihydroneopterin triphosphate from GTP
Step 1 of 1: GTP cyclohydrolase I (EC 3.5.4.16). Genes: folE2 (SAMN04488136_103135, A0A1G7XFT1), folE (SAMN04488136_11774, A0A1G8CUX5)
  GTP + H2O = 7,8-dihydroneopterin 3'-triphosphate + formate + H(+) [RHEA:17473]
